IMP biosynthesis via salvage pathway in Aureobasidium subglaciale EXF-2481

Class: Purine metabolism. Proteins placed by automatic annotation (unreviewed entries).

Other members. Genes: AUEXF2481DRAFT_66257 (A0A074YKG6)
